# Rab29
Organism: Mus musculus (translated from human by orthology)
Identifier: Q91YQ1
Protein name: Ras-related protein Rab-29

Regulation collected from pathway and interaction resources:
- Phosphorylation at Thr71 by Lrrk2 [PhosphoSite, SIGNOR, Sparser; PMID 29212815]